L-tyrosine biosynthesis II

Organism: Linum usitatissimum
Source: FlaxCyc enzyme list, placed on PMN pathways by enzyme name (computationally predicted pathway/genome database)

Identifier: PWY-3461
Synonyms: pretyrosine pathway
Pathway class: L-tyrosine Biosynthesis
Part of: superpathway of L-phenylalanine and L-tyrosine biosynthesis
Linked pathways: chorismate -> chorismate biosynthesis I
Evidence in the reference record: computational

Summary (from the reference record of this pathway):
The three aromatic amino acids, tryptophan, tyrosine, and phenylalanine, derived from the common precursor chorismate, are not only constituents of proteins but also precursors of many secondary metabolites found in plants. There are two possible routes to synthesize tyrosine from the intermediate prephenate: via arogenate by the activity of prephenate aminotransferase or via p-hydroxyphenylpyruvate by the activity of prephenate dehydrogenase. The p-hydroxyphenylpyruvate route has been confirmed in many microorganisms including E.coli and yeast. However, compiling evidence suggests that many plants employ the arogenate route. The alternative p-hydroxyphenylpyruvate route cannot be completely ruled out for plants based on the facts: 1) early studies detected prephenate dehydrogenase activity in mung bean shoots[PMID 4379953], 2) the Arabidopsis arogenate dehydrogenase TyrAAT2 presents a weak prephenate dehydrogenase activity[PMID 12354106], even though the high Km for prephenate and low specific activity of prephenate dehydrogenase reaction indicates the reaction is unlikely physiologically significant. The two alternative routes have been reported co-exist in many other microorganisms. Arogenate is the branch-point and the immediate precursor for the synthesis of both tyrosine and phenylalanine. Arogenate dehydrogenase is the key enzyme channeling arogenate towards tyrosine synthesis. Its activity is strongly feedback inhibited by tyrosine. The Arabidopsis arogenate dehydrogenase is strictly NADP-dependent, whereas the maize enzyme is strictly NAD-dependent[PMID 12354106].

Steps:
1. chorismate => prephenate (EC 5.4.99.5; CHORISMATEMUT-RXN)
   enzyme: chorismate mutase, encoded by LUS10007444.G, LUS10014114.G, LUS10032998.G, LUS10015378.G, LUS10019795.G
2. prephenate + L-glutamate <=> L-arogenate + 2-oxoglutarate (EC 2.6.1.79; PREPHENATE-TRANSAMINE-RXN)
   no enzyme is linked to this step in the database
3. L-arogenate + NADP+ => L-tyrosine + CO2 + NADPH (EC 1.3.1.78; RXN-5682)
   enzyme: arogenate dehydrogenase, encoded by LUS10023121.G, LUS10011483.G

Genes (7): LUS10007444.G, LUS10014114.G, LUS10032998.G, LUS10015378.G, LUS10019795.G, LUS10023121.G, LUS10011483.G
